Organism: Beta vulgaris subsp. vulgaris
Source: MapMan bin assignment (MapMan store resource 534)

Genes assigned to this bin (2):
- bv4_078650_rzmp
- bv5_116030_pama

MapMan bin: External stimuli response > pathogen > effector-triggered immunity (ETI) network > EDS1-PAD4/SAG101 signalling heterodimers > component EDS1
Identifier: 26.9.2.4.1
Parent bin: External stimuli response > pathogen > effector-triggered immunity (ETI) network > EDS1-PAD4/SAG101 signalling heterodimers
